Glutathione metabolism in Tenderia electrophaga (SeqCode)

Class: Sulfur metabolism. Proteins placed by automatic annotation (unreviewed entries).

Member: gamma-glutamyltransferase (EC 2.3.2.2); glutathione gamma-glutamate hydrolase (EC 3.4.19.13). Genes: Tel_00530 (A0A0S2T9A6)
  an N-terminal (5-L-glutamyl)-[peptide] + an alpha-amino acid = 5-L-glutamyl amino acid + an N-terminal L-alpha-aminoacyl-[peptide] [RHEA:23904]
  an S-substituted glutathione + H2O = an S-substituted L-cysteinylglycine + L-glutamate [RHEA:59468]
  glutathione + H2O = L-cysteinylglycine + L-glutamate [RHEA:28807]
